Organism: Kocuria marina subsp. indica. Proteins placed by automatic annotation (unreviewed entries).

Sub-pathway: L-threonine from L-aspartate
Step 1 of 5: aspartate kinase (EC 2.7.2.4). Genes: SAMN06296028_1163 (A0A1X7DV34)
  L-aspartate + ATP = 4-phospho-L-aspartate + ADP [RHEA:23776]
Step 2 of 5: aspartate-semialdehyde dehydrogenase (EC 1.2.1.11). Genes: SAMN06296028_12033 (A0A1X7E466)
  L-aspartate 4-semialdehyde + phosphate + NADP(+) = 4-phospho-L-aspartate + NADPH + H(+) [RHEA:24284]
Step 3 of 5: homoserine dehydrogenase (EC 1.1.1.3). Genes: SAMN06296028_103123 (A0A1X7CI11)
  L-homoserine + NAD(+) = L-aspartate 4-semialdehyde + NADH + H(+) [RHEA:15757]
  L-homoserine + NADP(+) = L-aspartate 4-semialdehyde + NADPH + H(+) [RHEA:15761]
Step 4 of 5: homoserine kinase (EC 2.7.1.39). Genes: thrB (SAMN06296028_103121, A0A1X7CHU2)
  L-homoserine + ATP = O-phospho-L-homoserine + ADP + H(+) [RHEA:13985]
Step 5 of 5: threonine synthase (EC 4.2.3.1). Genes: SAMN06296028_103122 (A0A1X7CIA8)
  O-phospho-L-homoserine + H2O = L-threonine + phosphate [RHEA:10840]

Pathway: L-threonine biosynthesis (amino-acid biosynthesis) in Kocuria marina subsp. indica.
